# 900325 targets

Organism: Arabidopsis lyrata
Source: PlantRegMap
Method: promoter scan with the factor's binding motif, no further support

Genes with the motif in their promoter (256):
311256, 311880, 312091, 315086, 315379, 317405, 317739, 320022, 322281, 323394, 324038, 324506, 324508, 325035, 326056, 327889, 329101, 330505, 332390, 333518, 336805, 338628, 341076, 342733, 344958,
345960, 352898, 353102, 356214, 356864, 357056, 358051, 358451, 470372, 470713, 470808, 471143, 471225, 471254, 471800, 471803, 472066, 472264, 472693, 472870, 473131, 473564, 473742, 473846, 473876,
474191, 474258, 474322, 474560, 474667, 474796, 474807, 475671, 476598, 477337, 478176, 478434, 478647, 479067, 479439, 480500, 480684, 481007, 481078, 481178, 481200, 481204, 481412, 481580, 481599,
481606, 482018, 482274, 482539, 483274, 483513, 483688, 483843, 483878, 484525, 484599, 484951, 485198, 485229, 485319, 485337, 486545, 486550, 486663, 486698, 487805, 487806, 489637, 489809, 490057,
490216, 490448, 490462, 491549, 491593, 491962, 492264, 492348, 492349, 492366, 492573, 493291, 493301, 493620, 493629, 493651, 493710, 493755, 494151, 494262, 494277, 494746, 494958, 495065, 495143,
495401, 495669, 495689, 496078, 496102, 496673, 496727, 497045, 497109, 497300, 497341, 890398, 890655, 891549, 892173, 892895, 894206, 894988, 896223, 896359, 897304, 897538, 897670, 899129, 902367,
904089, 904299, 906916, 908062, 908089, 910857, 910932, 911153, 911938, 913240, 914000, 915057, 915111, 916278, 916295, 916349, 916527, 917308, 919202, 919615, 919808, 920008, 921580, 922232, 922465,
922812, 923178, 923189, 923799, 923962, 924370, 924557, 925268, 925695, 925757, 926015, 927143, 927299, 928823, 928901, 928947, 929024, 929217, 929549, 930681, 930816, 930898, 931076, 931456, 932290,
932607, 932615, 932741, 933640, 933858, 934997, 935443, 936784, 937220, 937635, 939103, 939214, 939327, 939516, 939687, 939832, 939928, 940162, 940242, 940604, 940608, 940609, 940775, 940920, 941199,
941399, 941617, 942300, 942479, 944313, 945359, 946052, 946100, 946362, 946388, 946485, 947009, 947074, 947112, 947137, 947562, 948315, 948480, 948577, 948807, 949924, 950088, 950264, 950267, 950690,
951818, 951916, 952175, 952183, 952483, 952484
